UDP-alpha-D-xylose biosynthesis in Corallococcus exercitus

Class: Nucleotide-sugar biosynthesis. Proteins placed by automatic annotation (unreviewed entries).

Other members. Genes: HMI49_22750 (A0A7Y4KLJ2)
